Uracil Degradation III (SMP0471532, PW492143)

Organism: Campylobacter showae CSUNSWCD
Category: Metabolite Pathway / Metabolic
Propagated by homology from SMP0002040

Proteins
Transporter; Oxidoreductase; Oxygen-insensitive NAD(P)H nitroreductase; Dihydropteridine reductase; 3-deoxy-D-manno-octulosonic acid transferase

Genes in the diagram
CSUNSWCD_552, CSUNSWCD_785, CSUNSWCD_2103, CSUNSWCD_1621, CSUNSWCD_1529

Compounds and other labels in the diagram
2-Aminoacrylic acid; 3-Aminoacrylate; Ammonium; an unknown oxidized electron acceptor; an unknown reduced electron acceptor; Carbamic acid; Carbon dioxide; Flavin Mononucleotide; FMNH2; Hydrogen Ion; Hydroxypropionic acid; Malonic semialdehyde; NADP; NADPH; Oxygen; Peroxyaminoacrylate; Protein; Uracil; Water

Summary
Uracil is a pyrimidine nucleobase found in RNA, and can be used as a source of nitrogen for E. coli. There are at least three pathways through which uracil is degraded. This one begins with uracil, which originates from purine degradation. The putative monooxygenase enzyme rutA catalyzes the breakdown of uracil into peroxyaminoacrylate, using FMNH2 as a cofactor. Peroxyaminoacrylate is then broken down into both carbamic acid and 3-aminoacrylate following the addition of a water molecule by the putative isochorismatase family protein rutB. Carbamic acid can then spontaneously, with the addition of a hydrogen ion, split into an ammonium ion and a molecule of carbon dioxide. 3-aminoacrylate, on the other hand, is catalyzed by the UPF0076 protein rutC to form 2-aminoacrylic acid. This compound enters into a reaction catalyzed by protein rutD, which adds a water molecule and hydrogen ion and forms malonic semialdehyde with ammonium being a byproduct. Finally, the putative NADH dehydrogenase/NAD(P)H nitroreductase rutE complex converts malonic semialdehyde into hydroxypropionic acid, which is then used to form other necessary chemicals. The ammonium ions produced will be the important source of nitrogen for the bacteria.